Organism: Saccharomyces cerevisiae

Inferred computationally, by protein orthology, from the curated human pathway; names of forms and residue numbers follow that pathway's proteins.

Steps (the source gives no order):

Step 1: Exocytosis of ficolin-rich granule lumen proteins
Inputs: Ficolin-rich granule lumen proteins [ficolin-1-rich granule lumen]
Outputs: Ficolin-rich granule lumen proteins [extracellular region]
Where:
  Ficolin-rich granule lumen proteins = any of VCP (CDC48), SRP14, PSMC3 (RPT5), PSMC2 (RPT1), RPN6, RPN5, RPN9, PSMD14 (RPN11), RPN1, RPN3, RPN7, RPN8, GDB1, Homologues of PFKL, YPEL5 (MOH1), QPCT (YFR018C), IDH1 (IDP1), KAP95, CCT8, Homologues of IMPDH1, ACTR2 (ARP2), ARP1, ARC15, Homologues of AMPD3, YKU70, DDX3X (DED1), ATG7, HYM1, CALML5 (CMD1), CKB1(2-215), CAT (CTA1), PEP4, CDK13 (CTK1), Homologues of PPIA, CPR6, CDA (CDD1), Homologues of PKM, ALAD (HEM2), TOM1, EEF1A1 (TEF1), EEF2 (EFT1), AIM7, Homologues of PGM1, PGM2 (PRM15), GPI (PGI1), GPH1(2-847) {N6-pyridoxal phosphate-L-lysine at 681}, Homologues of GYG1, SSA2(2-641), Homologues of HSPA6, Homologues of HSPA8, HSP90AB1 (HSP82), Homologues of HSP90AA1, Homologues of HK3, NHP6A(2-215), PNP (PNP1), Homologues of IMPDH2, LTA4H (LAP2), PUP1(44-277), MAPK14 (HOG1), PRE8, PUP2, NME2 (YNK1), PRDX4 (TSA1), PGAM1 (GPM1)
  Homologues of PFKL = any of PFKL (PFK1), PFKL (PFK2)
  Homologues of IMPDH1 = any of IMPDH1 (IMD2), IMPDH1 (IMD4), IMPDH1 (IMD3)
  Homologues of AMPD3 = any of AMPD3 (AMD1), AMPD3 (YBR284W), AMPD3 (YJL070C)
  Homologues of PPIA = any of CPR1, CPR3
  Homologues of PKM = any of PKM (CDC19), PKM (PYK2)
  Homologues of PGM1 = any of PGM1, PGM1 (PGM2)
  Homologues of GYG1 = any of GYG1 (GLG1), GYG1 (GLG2)
  Homologues of HSPA6 = any of SSA3(1-643), SSA1(1-643), SSA2(1-643), HSPA6 (SSB1), SSA4(1-643), SSZ1(1-643), HSPA6 (SSB2)
  Homologues of HSPA8 = any of SSA3(2-646), SSA1(2-646), SSA2(2-646), HSPA8 (SSB1), SSA4(2-646), SSZ1(2-646), HSPA8 (SSB2)
  Homologues of HSP90AA1 = any of HSP90AA1 (HSP82), HSP90AA1 (HSC82)
  Homologues of HK3 = any of HK3 (HXK1), HK3 (HXK2), HK3 (GLK1), HK3 (EMI2), HK3 (NGK1)
  Homologues of IMPDH2 = any of IMPDH1 (IMD4), IMPDH1 (IMD3)
Evidence (PubMed): 23650620, 19741154

Step 2: Exocytosis of specific granule lumen proteins
Inputs: Specific granule lumen proteins [specific granule lumen]
Outputs: Specific granule lumen proteins [extracellular region]
Where:
  Specific granule lumen proteins = any of VID28, SCP1(2-309), CTS2(22-466), DCK1(1-1830), KAP95, NIT3, POT1(27-424), PDXK (BUD16), CUE5, QPCT (YFR018C), ARG1 (CAR1), PEP4
Evidence (PubMed): 4106490, 23650620, 8123855, 2480351, 9160655

Step 3: Exocytosis of ficolin-rich granule membrane proteins
Inputs: Ficolin-rich granule membrane proteins [ficolin-1-rich granule membrane]
Outputs: Ficolin-rich granule membrane proteins [plasma membrane]
Where:
  Ficolin-rich granule membrane proteins = any of APL3(1-939), Homologues of SLC2A3, SEC26, VMA3, VPH1(1-837), Homologues of ENPP4, Homologues of TCIRG1, RAC1 (RHO5), Homologues of RHOA, DYN2
  Homologues of SLC2A3 = any of SLC2A3 (YBR241C), VPS73(1-496)
  Homologues of ENPP4 = any of NPP1(16-453), NPP2(16-453)
  Homologues of TCIRG1 = any of VPH1(1-830), STV1(1-830)
  Homologues of RHOA = any of RHOA (RHO1), RHOA (RHO2), RHOA (RHO3), RHOA (RHO4)
Evidence (PubMed): 23650620, 19741154

Step 4: Exocytosis of azurophil granule lumen proteins
Inputs: Azurophil granule lumen proteins [azurophil granule lumen]
Outputs: Azurophil granule lumen proteins [extracellular region]
Where:
  Azurophil granule lumen proteins = any of Homologues of PRDX6, RPN2, ACTR2 (ARP2), SRV2, ARG1 (CAR1), DYNC1H1 (DYN1), JEM1, NPC2, UBX2, GPH1(2-843) {N6-pyridoxal phosphate-L-lysine at 681}, Homologues of IMPDH1, IST1, DSN1, SAC7(1-1136), ARX1, PRKCD(1-329) (PKC1), PRKCD(330-676) (PKC1), GDI1(1-445), RNY1, CCT2, CCT8, MPD2, BET5, TUBB4B (TUB2), TUBB (TUB2), CUE5, VCP (CDC48)
  Homologues of PRDX6 = any of PMD1, PRX1, MDS3
Evidence (PubMed): 8381838, 4238555, 8203473, 23066164, 2480351, 8692836, 9446668, 12183052

Step 5: Exocytosis of tertiary granule lumen proteins
Inputs: Tertiary granule lumen proteins [tertiary granule lumen]
Outputs: Tertiary granule lumen proteins [extracellular region]
Where:
  Tertiary granule lumen proteins = any of IDH1 (IDP1), QPCT (YFR018C), SHR5, YPEL5 (MOH1), NIT3, CTS2(22-466), SCP1(2-309), VID28, PEP4, CDA (CDD1), Homologues of PGM1, LTA4H (LAP2)
Evidence (PubMed): 7535822, 23650620, 14613775

Step 6: Exocytosis of azurophil granule membrane proteins
Inputs: Azurophil granule membrane proteins [azurophil granule membrane]
Outputs: Azurophil granule membrane proteins [plasma membrane]
Where:
  Azurophil granule membrane proteins = any of WBP1, Homologues of MAGT1, RAB3D (SEC4), RAB5C (VPS21), ERV29(1-269), SEC9(1-258), VMA3, SCS2(1-249), CDC50, Homologues of ATP8A1, RAP1B (RSR1)
  Homologues of MAGT1 = any of OST3(30-335), OST6
  Homologues of ATP8A1 = any of ATP8A1 (DRS2), ATP8A1 (DNF3)
Evidence (PubMed): 8381838, 4238555, 8203473, 2480351, 8692836, 9446668, 12183052

Step 7: Exocytosis of specific granule membrane proteins
Inputs: Specific granule membrane proteins [specific granule membrane]
Outputs: Specific granule membrane proteins [plasma membrane]
Where:
  Specific granule membrane proteins = any of SLC1(1-278), APM1(2-423), ALDH3B1 (HFD1), IST2(1-910), Homologues of ATP8A1, Homologues of ATP8B4, CDC50, SPO14(1-1074), PTP1(36-1337), Homologues of SLC2A5, Homologues of ORMDL3, RAP2B (RSR1), CSC1, VMA8, Homologues of SLC2A3, RAP1A (RSR1), Homologues of SNAP23, Homologues of SNAP25
  Homologues of ATP8B4 = any of ATP8B4 (DRS2), ATP8B4 (DNF3)
  Homologues of SLC2A5 = any of SLC2A5 (YBR241C), VPS73(1-501)
  Homologues of ORMDL3 = any of ORM1, ORM2
  Homologues of SNAP23 = any of SEC9(1-211), SPO20(1-211)
  Homologues of SNAP25 = any of SEC9(1-206) {S-palmitoyl-L-cysteine at 85, S-palmitoyl-L-cysteine at 88, S-palmitoyl-L-cysteine at 90, S-palmitoyl-L-cysteine at 92}, SPO20(1-206) {S-palmitoyl-L-cysteine at 85, S-palmitoyl-L-cysteine at 88, S-palmitoyl-L-cysteine at 90, S-palmitoyl-L-cysteine at 92}
Evidence (PubMed): 4106490, 23650620, 8123855, 2480351, 9160655

Step 8: Exocytosis of secretory granule membrane proteins
Inputs: Secretory granule membrane proteins [secretory granule membrane]
Outputs: Secretory granule membrane proteins [plasma membrane]
Where:
  Secretory granule membrane proteins = any of APL3(1-939), Homologues of SLC2A3, SEC26, Homologues of ORMDL3, ALDH3B1 (HFD1), VPH1(1-837), MRL1, RAB9B (YPT7), IQG1(2-1657), RAC1 (RHO5), RAB18 (YPT11), Homologues of RAB31, RAB3A (SEC4), Homologues of RAB5B, RAB6A (YPT6), RAB7A (YPT7)(1-207), Homologues of RHOF, Homologues of RHOA, ANPEP (TMA108), PTP1(26-1306)
  Homologues of RAB31 = any of RAB31 (YPT52), RAB31 (YPT10)
  Homologues of RAB5B = any of RAB5B (VPS21)(1-215), RAB5B (YPT53)(1-215)
  Homologues of RHOF = any of RHOF (RHO1), RHOF (RHO2), RHOF (RHO3), RHOF (RHO4)
Evidence (PubMed): 8381838, 8376598, 23650620, 14613775

Step 9: Exocytosis of tertiary granule membrane proteins
Inputs: Tertiary granule membrane proteins [tertiary granule membrane]
Outputs: Tertiary granule membrane proteins [plasma membrane]
Where:
  Tertiary granule membrane proteins = any of SEC26, Homologues of SLC2A3, CSC1, RAP2B (RSR1), SPO14(1-1074), Homologues of ATP8B4, IST2(1-910), VMA3, Homologues of SNAP23, Homologues of SNAP25, DYN2
Evidence (PubMed): 7535822, 23650620, 14613775

Step 10: Exocytosis of secretory granule lumen proteins
Inputs: Secretory granule lumen proteins [secretory granule lumen]
Outputs: Secretory granule lumen proteins [extracellular region]
Where:
  Secretory granule lumen proteins = any of Homologues of PFKL, GDB1, RPN8, RPN7, RPN3, RPN1, PSMD14 (RPN11), RPN9, RPN5, RPN6, PSMC2 (RPT1), PSMC3 (RPT5), SRP14, VCP (CDC48), IDH1 (IDP1), PDXK (BUD16), CCT8, GDI1(1-445), SAC7(1-1136), Homologues of IMPDH1, ARP1, ARC15, APRT (APT1), Homologues of AMPD3, YKU70, YKU80, DDX3X (DED1), ATG7, HYM1, CKB1(2-215), CAT (CTA1), Homologues of PPIA, CPR6, CDA (CDD1), Homologues of PKM, ALAD (HEM2), TOM1, EEF1A1 (TEF1), EEF2 (EFT1), AIM7, PGM2 (PRM15), GPI (PGI1), GPH1(2-847) {N6-pyridoxal phosphate-L-lysine at 681}, Homologues of GYG1, Homologues of HSPA6, Homologues of HSPA8, HSP90AB1 (HSP82), Homologues of HSP90AA1, Homologues of HK3, NHP6A(2-215), PNP (PNP1), Homologues of IMPDH2, PUP1(44-277), MAPK14 (HOG1), PRE8, PUP2, NME2 (YNK1), PRDX4 (TSA1), PGAM1 (GPM1), Homologues of ARHGAP9
  Homologues of ARHGAP9 = any of BEM3(1-750), RGD1(1-750), RGA1(1-750), BEM2(1-750), RGA2(1-750)
Evidence (PubMed): 8381838, 8376598, 23650620, 14613775

Genes (164): AIM7, AMD1, APL3, APM1, APT1, ARC15, ARP1, ARP2, ARX1, ATG7, BEM2, BEM3, BET5, BUD16, CAR1, CCT2, CCT8, CDC19, CDC48, CDC50, CDD1, CKB1, CMD1, CPR1, CPR3, CPR6, CSC1, CTA1, CTK1, CTS2, CUE5, DCK1, DED1, DNF3, DRS2, DSN1, DYN1, DYN2, EFT1, EMI2, ERV29, GDB1, GDI1, GLG1, GLG2, GLK1, GPH1, GPM1, HEM2, HFD1, HOG1, HSC82, HSP82, HXK1, HXK2, HYM1, IDP1, IMD2, IMD3, IMD4, IQG1, IST1, IST2, JEM1, KAP95, LAP2, MDS3, MOH1, MPD2, MRL1, NGK1, NHP6A, NIT3, NPC2, NPP1, NPP2, ORM1, ORM2, OST3, OST6, PEP4, PFK1, PFK2, PGI1, PGM1, PGM2, PKC1, PMD1, PNP1, POT1, PRE8, PRM15, PRX1, PTP1, PUP1, PUP2, PYK2, RGA1, RGA2, RGD1, RHO1, RHO2, RHO3, RHO4, RHO5, RNY1, RPN1, RPN11, RPN2, RPN3, RPN5, RPN6, RPN7, RPN8, RPN9, RPT1, RPT5, RSR1, SAC7, SCP1, SCS2, SEC26, SEC4, SEC9, SHR5, SLC1, SPO14, SPO20, SRP14, SRV2, SSA1, SSA2, SSA3, SSA4, SSB1, SSB2, SSZ1, STV1, TEF1, TMA108, TOM1, TSA1, TUB2, UBX2, VID28, VMA3, VMA8, VPH1, VPS21, VPS73, WBP1, YBR241C, YBR284W, YFR018C, YJL070C, YKU70, YKU80, YNK1, YPT10, YPT11, YPT52, YPT53, YPT6, YPT7

Name of the pathway: Neutrophil degranulation
Reactome R-SCE-6798695; GO: neutrophil degranulation (GO:0043312)

Parent pathway: Innate Immune System

Evidence (PubMed): 20338884, 23650620, 8692836, 17627888, 1378856